Isomerases: intramolecular oxidoreductases (EC 5.3) in the metabolic network rhea_XANOR of Xanthomonas oryzae pv. oryzae (strain KACC10331 / KXO85)

- phosphoribosylanthranilate isomerase: 1-(2-carboxyphenylamino)-1-deoxy-D-ribulose 5-phosphate <=> N-(5-phospho-beta-D-ribosyl)anthranilate [generic compartment 1]. Genes: XOO3254. EC 5.3.1.24
- 1-(5-phosphoribosyl)-5-[(5-phosphoribosylamino)methylideneamino]imidazole-4-carboxamide isomerase: 1-(5-phospho-beta-D-ribosyl)-5-[(5-phospho-beta-D-ribosylamino)methylideneamino]imidazole-4-carboxamide <=> 5-[(5-phospho-1-deoxy-D-ribulos-1-ylimino)methylamino]-1-(5-phospho-beta-D-ribosyl)imidazole-4-carboxamide [generic compartment 1]. Genes: XOO2260. EC 5.3.1.16
- trans-2-decenoyl-[acyl-carrier-protein] isomerase: (2E)-decenoyl-[ACP] <=> (3Z)-decenoyl-[ACP] [generic compartment 1]. Genes: XOO0762. EC 5.3.3.14
- glucuronate isomerase: D-glucuronate + H(+) <=> beta-D-fructuronic acid [generic compartment 1]. Genes: XOO4427. EC 5.3.1.12
- S-methyl-5-thioribose-1-phosphate isomerase: 5-(methylsulfanyl)-alpha-D-ribose 1-phosphate <=> 5-(methylsulfanyl)-D-ribulose 1-phosphate [generic compartment 1]. Genes: XOO2407. EC 5.3.1.23
- glucuronate isomerase: aldehydo-D-galacturonate <=> keto-D-tagaturonate [generic compartment 1]. Genes: XOO4427. EC 5.3.1.12
- xylose isomerase: alpha-D-xylulofuranose <=> alpha-D-xylose [generic compartment 1]. Genes: XOO2910 or XOO4417. EC 5.3.1.5
- glucose-6-phosphate isomerase: alpha-D-glucose 6-phosphate <=> beta-D-fructose 6-phosphate [generic compartment 1]. Genes: XOO2360. EC 5.3.1.9
- ribose-5-phosphate isomerase: aldehydo-D-ribose 5-phosphate <=> D-ribulose 5-phosphate [generic compartment 1]. Genes: XOO1127. EC 5.3.1.6
